(R)-pantothenate biosynthesis in Thermovibrio ammonificans HB-1

Class: Cofactor biosynthesis. Proteins placed by automatic annotation (unreviewed entries).

Sub-pathway: (R)-pantoate from 3-methyl-2-oxobutanoate
Step 1 of 2: 3-methyl-2-oxobutanoate hydroxymethyltransferase (EC 2.1.2.11). Genes: panB (Theam_0709, E8T692)
  (6R)-5,10-methylene-5,6,7,8-tetrahydrofolate + 3-methyl-2-oxobutanoate + H2O = 2-dehydropantoate + (6S)-5,6,7,8-tetrahydrofolate [RHEA:11824]
Step 2 of 2: 2-dehydropantoate 2-reductase (EC 1.1.1.169). Genes: Theam_0530 (E8T5M7)
  (R)-pantoate + NADP(+) = 2-dehydropantoate + NADPH + H(+) [RHEA:16233]

Sub-pathway: beta-alanine from L-aspartate
Step 1 of 1: aspartate 1-decarboxylase (EC 4.1.1.11). Genes: panD (Theam_1478, E8T4I1)
  L-aspartate + H(+) = beta-alanine + CO2 [RHEA:19497]

Sub-pathway: (R)-pantothenate from (R)-pantoate and beta-alanine
Step 1 of 1: pantoate--beta-alanine ligase (AMP-forming) (EC 6.3.2.1). Genes: panC (Theam_1309, E8T3E0)
  (R)-pantoate + beta-alanine + ATP = (R)-pantothenate + AMP + diphosphate + H(+) [RHEA:10912]
